5-phospho-alpha-D-ribose 1-diphosphate biosynthesis in Pseudogemmobacter humi

Class: Metabolic intermediate biosynthesis. Proteins placed by automatic annotation (unreviewed entries).

Sub-pathway: 5-phospho-alpha-D-ribose 1-diphosphate from D-ribose 5-phosphate (route I)
Step 1 of 1: ribose-phosphate diphosphokinase (EC 2.7.6.1). Genes: prs (XINFAN_01531, A0A3P5WRM0)
  D-ribose 5-phosphate + ATP = 5-phospho-alpha-D-ribose 1-diphosphate + AMP + H(+) [RHEA:15609]

Sub-pathway: 5-phospho-alpha-D-ribose 1-diphosphate from D-ribose 5-phosphate (route II)
Step 3 of 3: ribose 1,5-bisphosphate phosphokinase (EC 2.7.4.23). Genes: phnN (XINFAN_01244, A0A3P5X872)
  alpha-D-ribose 1,5-bisphosphate + ATP = 5-phospho-alpha-D-ribose 1-diphosphate + ADP [RHEA:20109]

Not placed at a step:
Member: phosphopentomutase (EC 5.4.2.7). Genes: deoB (XINFAN_02524, A0A3P5X6Y3)
  2-deoxy-alpha-D-ribose 1-phosphate = 2-deoxy-D-ribose 5-phosphate [RHEA:27658]
  alpha-D-ribose 1-phosphate = D-ribose 5-phosphate [RHEA:18793]
